Organism: Cardamine hirsuta
Source: MapMan bin assignment (PLAZA 5.0)

Genes assigned to this bin (1):
- CARHR015750

MapMan bin: Cellular respiration > oxidative phosphorylation > cytochrome c > CCM cytochrome c maturation system (system I) > apocytochrome-heme assembly complex > component CcmH
Identifier: 2.4.4.2.3.3
Parent bin: Cellular respiration > oxidative phosphorylation > cytochrome c > CCM cytochrome c maturation system (system I) > apocytochrome-heme assembly complex
